Pathway: Caprolactam degradation - Thauera aminoaromatica
KEGG pathway tmz00930
Organism: Thauera aminoaromatica (Prokaryotes > Bacteria > Betaproteobacteria > Thauera)
Derived from the reference map by orthology, which does not show that the pathway is active here.
Class: Metabolism > Xenobiotics biodegradation and metabolism

Reactions
  5-Carboxy-2-pentenoyl-CoA => (3S)-3-Hydroxyadipyl-CoA. 5-Carboxy-2-pentenoyl-CoA + H2O <=> (3S)-3-Hydroxyadipyl-CoA (R06942, EC 4.2.1.17). Catalysed by enoyl-CoA hydratase: Tmz1t_0876; 3-hydroxyacyl-CoA dehydrogenase / enoyl-CoA hydratase / 3-hydroxybutyryl-CoA epimerase: Tmz1t_0807.
  (3S)-3-Hydroxyadipyl-CoA => 3-Oxoadipyl-CoA. (3S)-3-Hydroxyadipyl-CoA + NAD+ <=> 3-Oxoadipyl-CoA + NADH + H+ (R06941, EC 1.1.1.35). Catalysed by 3-hydroxyacyl-CoA dehydrogenase / enoyl-CoA hydratase / 3-hydroxybutyryl-CoA epimerase: Tmz1t_0807.
